Organism: Corynebacterium pseudogenitalium ATCC 33035. Proteins placed by automatic annotation (unreviewed entries).

Other members. Genes: HMPREF0305_11621 (E2S519)

Pathway: protein glycosylation (protein modification) in Corynebacterium pseudogenitalium ATCC 33035.
